Protein pupylation in Peterkaempfera bronchialis

Class: Protein modification. Proteins placed by automatic annotation (unreviewed entries).

Other members. Genes: pafA (C7M71_027770, A0A345T3R6)
